DNA replication - Clupea harengus (Atlantic herring)
KEGG pathway char03030
Organism: Clupea harengus (Atlantic herring) (Eukaryotes > Animals > Fishes > other Teleostei)
The steps and any description are KEGG's general ones. This genome's genes are matched to them by orthology.
Class: Genetic Information Processing > Replication and repair

[Genes]
- mcm5 (105898769): DNA replication licensing factor MCM5 [K02209; EC 5.6.2.3]
- mcm7 (105908762): DNA replication licensing factor MCM7 [K02210; EC 5.6.2.3]
- mcm4 (105891380): DNA replication licensing factor MCM4 [K02212; EC 5.6.2.3]
- pola1 (105905207): DNA polymerase alpha subunit A [K02320; EC 2.7.7.7]
- pole2 (105899624): DNA polymerase epsilon subunit 2 [K02325; EC 2.7.7.7]
- pole3 (105911112): DNA polymerase epsilon subunit 3 [K02326; EC 2.7.7.7]
- pold1 (105894959): DNA polymerase delta catalytic subunit [K02327; EC 2.7.7.7]
- pold2 (105889998): DNA polymerase delta subunit 2 [K02328]
- mcm2 (122129882): DNA replication licensing factor MCM2 [K02540; EC 5.6.2.3]
- mcm3 (105894471): DNA replication licensing factor MCM3 [K02541; EC 5.6.2.3]
- mcm3l (105903746): DNA replication licensing factor MCM3 [K02541; EC 5.6.2.3]
- mcm6l (105906971): DNA replication licensing factor MCM6 [K02542; EC 5.6.2.3]
- mcm6 (105907364): DNA replication licensing factor MCM6 [K02542; EC 5.6.2.3]
- prim1 (105906873): DNA primase small subunit [K02684; EC 2.7.7.102]
- prim2 (105890968): DNA primase large subunit [K02685]
- ssbp1 (105902603): single-stranded DNA-binding protein, mitochondrial [K03111]
- rnaseh1 (105889837): ribonuclease HI [K03469; EC 3.1.26.4]
- pold3 (105893135): DNA polymerase delta subunit 3 isoform X2 [K03504]
- pold4 (105908517): DNA polymerase delta subunit 4 isoform X2 [K03505]
- pole4 (122130195): DNA polymerase epsilon subunit 4 [K03506; EC 2.7.7.7]
- fen1 (105890216): flap endonuclease 1 [K04799; EC 3.1.-.-]
- zgc:110269 (105899182): probable flap endonuclease 1 homolog [K04799; EC 3.1.-.-]
- pcna (105890076): proliferating cell nuclear antigen [K04802]
- rpa1 (105898220): replication protein A 70 kDa DNA-binding subunit isoform X1 [K07466]
- 105903626: replication factor A2 [K10739]
- rpa2 (105910112): replication protein A 32 kDa subunit [K10739]
- rpa3 (105912620): replication protein A 14 kDa subunit [K10740]
- dna2 (105890901): DNA replication ATP-dependent helicase/nuclease Dna2 [K10742; EC 5.6.2.3, 3.1.-.-]
- rnaseh2a (122128934): ribonuclease H2 subunit A [K10743; EC 3.1.26.4]
- rnaseh2b (105905636): ribonuclease H2 subunit B [K10744]
- rnaseh2c (122130598): ribonuclease H2 subunit C [K10745]
- rfc1 (105903871): replication factor C subunit 1 [K10754]
- rfc2 (105896588): replication factor C subunit 2/4 [K10755]
- rfc4 (105913200): replication factor C subunit 2/4 [K10755]
- rfc5 (105893883): replication factor C subunit 3/5 [K10756]
- rfc3 (105913299): replication factor C subunit 3/5 [K10756]
